# Carbapenem biosynthesis - Parasphingopyxis algicola
KEGG pathway palg00332
Organism: Parasphingopyxis algicola (Prokaryotes > Bacteria > Alphaproteobacteria > Parasphingopyxis)
The steps and any description are KEGG's general ones. This genome's genes are matched to them by orthology.
Class: Metabolism > Biosynthesis of other secondary metabolites

[Reactions]
- L-Glutamate => L-Glutamyl 5-phosphate. ATP + L-Glutamate <=> ADP + L-Glutamyl 5-phosphate (R00239, EC 2.7.2.11). Catalysed by glutamate 5-kinase: HFP57_15715.
- L-Glutamyl 5-phosphate => L-Glutamate 5-semialdehyde. L-Glutamate 5-semialdehyde + Orthophosphate + NADP+ <=> L-Glutamyl 5-phosphate + NADPH + H+ (R03313, EC 1.2.1.41). Catalysed by glutamate-5-semialdehyde dehydrogenase: HFP57_07980.
